L-alanine degradation via dehydrogenase pathway in Streptococcus rubneri

Class: Amino-acid degradation. Proteins placed by automatic annotation (unreviewed entries).

Sub-pathway: NH(3) and pyruvate from L-alanine
Step 1 of 1: alanine dehydrogenase (EC 1.4.1.1). Genes: ald (E5S68_05130, A0A4Z1E0G4)
  L-alanine + NAD(+) + H2O = pyruvate + NH4(+) + NADH + H(+) [RHEA:18405]
